Carbohydrate metabolism
Sorghum bicolor, MapMan bin assignment (PLAZA 5.0)

Identifier: 3
Child terms with annotated genes: Carbohydrate metabolism > sucrose metabolism (58); Carbohydrate metabolism > gluconeogenesis (8); Carbohydrate metabolism > fermentation (10); Carbohydrate metabolism > plastidial glycolysis (16); Carbohydrate metabolism > nucleotide sugar biosynthesis (53); Carbohydrate metabolism > starch metabolism (59); Carbohydrate metabolism > trehalose metabolism (13); Carbohydrate metabolism > oligosaccharide metabolism (7); Carbohydrate metabolism > sorbitol metabolism (2); Carbohydrate metabolism > mannose metabolism (9); Carbohydrate metabolism > galactose metabolism (1); Carbohydrate metabolism > ribose metabolism (1); Carbohydrate metabolism > oxidative pentose phosphate pathway (19)

Carbohydrate metabolism > sucrose metabolism (58):
LOC110430626, LOC110430827, LOC110431014, LOC110431016, LOC110433572, LOC110434887, LOC110436959, LOC8055070, LOC8055699, LOC8056063, LOC8056099, LOC8056263, LOC8057784, LOC8058293, LOC8058343, LOC8058635, LOC8059936, LOC8060801, LOC8061047, LOC8062170, LOC8063383, LOC8065536, LOC8067709, LOC8068947, LOC8069481,
LOC8069810, LOC8071212, LOC8071544, LOC8071756, LOC8073667, LOC8074599, LOC8075958, LOC8076818, LOC8077078, LOC8077233, LOC8077427, LOC8078074, LOC8078696, LOC8079417, LOC8079789, LOC8081321, LOC8082275, LOC8082319, LOC8082557, LOC8082558, LOC8082559, LOC8083711, LOC8084358, LOC8084447, LOC8084524,
LOC8084714, LOC8085173, LOC8085210, LOC8086319, LOC8155357, LOC8155383, LOC8155667, LOC8155693

Carbohydrate metabolism > gluconeogenesis (8):
LOC110430571, LOC110430626, LOC110432938, LOC110433065, LOC110433572, LOC8063204, LOC8080149, LOC8084066

Carbohydrate metabolism > fermentation (10):
Sobic.002G429000, LOC8085169, LOC8085170, LOC8084715, LOC8076982, LOC110434959, LOC110430835, LOC8075118, LOC8064371, LOC110436814

Carbohydrate metabolism > plastidial glycolysis (16):
LOC8060743, LOC8070439, LOC8081274, LOC110434942, LOC8081258, LOC8065383, LOC8073648, LOC8057789, LOC8076121, LOC8077052, LOC8070625, LOC8075677, LOC8076279, LOC8055615, LOC8061808, LOC8063311

Carbohydrate metabolism > nucleotide sugar biosynthesis (53):
- LOC110431002 (probable inositol oxygenase)
- LOC110431595 (probable mannose-1-phosphate guanylyltransferase 1)
- LOC110435896 (UDP-glucuronic acid decarboxylase 6)
- LOC110436405 (probable UDP-arabinose 4-epimerase 2)
- LOC110436990 (UDP-glucose 6-dehydrogenase 5)
- LOC8054209 (UDP-glucose 6-dehydrogenase 4)
- LOC8054219 (mannose-1-phosphate guanyltransferase alpha)
- LOC8054338 (UDP-glucuronate 4-epimerase 2)
- LOC8054550 (UDP-glucose 4-epimerase 4)
- LOC8054881 (UDP-glucose 4-epimerase 3)
- LOC8055874 (glucosamine 6-phosphate N-acetyltransferase 1)
- LOC8057768 (UDP-glucuronic acid decarboxylase 1)
- LOC8058299 (trifunctional UDP-glucose 4,6-dehydratase/UDP-4-keto-6-deoxy-D-glucose 3,5-epimerase/UDP-4-keto-L-rhamnose-reductase RHM3)
- LOC8058438 (probable GDP-L-fucose synthase 1)
- LOC8058966 (UDP-glucuronate 4-epimerase 6)
- LOC8060090 (probable mannose-1-phosphate guanylyltransferase 3)
- LOC8060358 (UDP-glucuronic acid decarboxylase 2)
- LOC8060967 (UDP-glucuronate 4-epimerase 6)
- LOC8061923 (UDP-glucuronic acid decarboxylase 4)
- LOC8062976 (alpha-1,4-glucan-protein synthase [UDP-forming])
- LOC8063838 (L-arabinokinase)
- LOC8063962 (UDP-N-acetylglucosamine diphosphorylase 1)
- LOC8064517 (UDP-glucose 6-dehydrogenase 2)
- LOC8065566 (UDP-sugar pyrophosphorylase)
- LOC8066144 (N-acetyl-D-glucosamine kinase)
- LOC8068417 (GDP-mannose 4,6 dehydratase 1)
- LOC8068706 (nudix hydrolase 9)
- LOC8069086 (GDP-mannose 4,6 dehydratase 1)
- LOC8069353 (putative GDP-L-fucose synthase 2)
- LOC8069954 (L-arabinokinase)
- LOC8070372 (glutamine--fructose-6-phosphate aminotransferase [isomerizing] 2)
- LOC8071050 (UDP-glucose 4-epimerase 2)
- LOC8071176 (UDP-N-acetylglucosamine diphosphorylase 1)
- LOC8072310 (galacturonokinase)
- LOC8072893 (glucuronokinase 1)
- LOC8073218 (bifunctional dTDP-4-dehydrorhamnose 3,5-epimerase/dTDP-4-dehydrorhamnose reductase)
- LOC8074130 (UDP-D-apiose/UDP-D-xylose synthase)
- LOC8077283 (UDP-glucuronate 4-epimerase 1)
- LOC8077730 (probable glucosamine 6-phosphate N-acetyltransferase 2)
- LOC8078003 (bifunctional fucokinase/fucose pyrophosphorylase)
- LOC8079021 (UDP-arabinopyranose mutase 3)
- LOC8079235 (alpha-1,4-glucan-protein synthase [UDP-forming])
- LOC8079909 (probable UDP-arabinose 4-epimerase 1)
- LOC8081102 (probable UDP-arabinose 4-epimerase 3)
- LOC8081400 (phosphoacetylglucosamine mutase)
- LOC8081464 (UDP-glucuronic acid decarboxylase 1)
- LOC8082311 (UDP-glucuronic acid decarboxylase 2)
- LOC8082536 (probable UDP-arabinopyranose mutase 2)
- LOC8082653 (UDP-glucose 4-epimerase 1)
- LOC8082728 (UDP-glucuronate 4-epimerase 1)
- LOC8084911 (trifunctional UDP-glucose 4,6-dehydratase/UDP-4-keto-6-deoxy-D-glucose 3,5-epimerase/UDP-4-keto-L-rhamnose-reductase RHM1)
- LOC8084919 (trifunctional UDP-glucose 4,6-dehydratase/UDP-4-keto-6-deoxy-D-glucose 3,5-epimerase/UDP-4-keto-L-rhamnose-reductase RHM1)
- LOC8086404 (N-acetyl-D-glucosamine kinase)

Carbohydrate metabolism > starch metabolism (59):
LOC8083539, LOC8068976, LOC8075199, LOC110430978, LOC8076863, LOC8080965, LOC8081295, LOC8080586, LOC8083808, LOC8080376, LOC110430832, LOC8058060, LOC8065370, LOC8057926, LOC8079356, LOC8085351, LOC110433491, LOC8064663, LOC8072062, LOC8056415, LOC8069225, LOC8060513, LOC8066807, LOC8066439, LOC8063704,
LOC110436912, LOC8069792, LOC8066007, LOC8081346, LOC110432902, LOC8068390, LOC8084835, LOC8072281, LOC8070506, LOC110432978, LOC8084089, LOC8069151, LOC8066946, LOC8070005, LOC8085013, LOC8062554, LOC8054925, Sobic.001G515600, LOC8059621, LOC8083215, LOC110434958, LOC8067264, LOC8075258, LOC8078919, LOC8072271,
Sobic.002G190500, LOC110431626, LOC8078769, LOC8060105, LOC8067363, LOC8082518, LOC8083248, LOC8077643, LOC110437037

Carbohydrate metabolism > trehalose metabolism (13):
Sobic.008G070200, LOC8066409, Sobic.002G303900, LOC8077127, LOC110434966, LOC8082983, LOC8080055, LOC8058110, LOC8063494, LOC8070069, LOC8061569, LOC8065371, LOC8062898

Carbohydrate metabolism > oligosaccharide metabolism (7):
- LOC8055227 (probable galactinol--sucrose galactosyltransferase 1)
- LOC8056555 (galactinol--sucrose galactosyltransferase)
- LOC8076166 (probable galactinol--sucrose galactosyltransferase 6)
- LOC8084956 (galactinol synthase 2)
- LOC8078430 (probable galactinol--sucrose galactosyltransferase 2)
- LOC8081053 (galactinol synthase 2)
- LOC8070214 (stachyose synthase)

Carbohydrate metabolism > sorbitol metabolism (2):
LOC8057862, LOC8068272

Carbohydrate metabolism > mannose metabolism (9):
- LOC8063488 (phosphomannomutase/phosphoglucomutase)
- LOC8068272 (NADP-dependent D-sorbitol-6-phosphate dehydrogenase)
- LOC8067907 (haloacid dehalogenase-like hydrolase domain-containing protein Sgpp)
- LOC110433293 (mannose-6-phosphate isomerase 1-like)
- LOC8055620 (haloacid dehalogenase-like hydrolase domain-containing protein Sgpp)
- LOC8084585 (mannose-6-phosphate isomerase 1)
- LOC8074345 (mannose-6-phosphate isomerase 1)
- LOC110432426 (phosphomannomutase/phosphoglucomutase)
- LOC8066886 (haloacid dehalogenase-like hydrolase domain-containing protein Sgpp)

Carbohydrate metabolism > galactose metabolism (1):
- LOC8079681 (galactokinase)

Carbohydrate metabolism > ribose metabolism (1):
LOC8061825

Carbohydrate metabolism > oxidative pentose phosphate pathway (19):
LOC110431266, LOC110431688, LOC110432544, LOC110434038, LOC110434344, LOC110436319, LOC8054783, LOC8054887, LOC8057349, LOC8060548, LOC8066294, LOC8068395, LOC8069074, LOC8069304, LOC8069402, LOC8072707, LOC8075790, LOC8079017, LOC8085774
